Coenzyme metabolism > iron-sulfur cluster assembly machinery > mitochondrial ISC system > assembly phase > cysteine desulfurase (NFS1)
Arabidopsis thaliana, MapMan bin assignment (PLAZA 5.0)

Identifier: 7.11.2.1.1
Parent bin: Coenzyme metabolism > iron-sulfur cluster assembly machinery > mitochondrial ISC system > assembly phase

Genes assigned to this bin (1):
- NFS1 (nitrogen fixation S (NIFS)-like 1)
